One subsystem of SRR22360831_bin.6 (ParkinsonLab/Chicken_microbiome), a genome-scale metabolic model of Candidatus Gallimonas intestinigallinarum: 3 reactions and 2 genes.

1. 3-Phosphoserine:2-oxoglutarate aminotransferase, EC 2.6.1.52
   2-Oxoglutarate + phosphoserine <-> L-Glutamate + 3-Phosphonooxypyruvate  (cytosol)
   Genes: k141_49176_3865_2978

2. O-Phospho-4-hydroxy-L-threonine:2-oxoglutarate aminotransferase, EC 2.6.1.52
   2-Oxoglutarate + 4-(Phosphonooxy)-threonine <-> L-Glutamate + 2-Oxo-3-hydroxy-4-phosphobutanoate  (cytosol)
   Genes: k141_49176_3865_2978

3. 1-Deoxy-D-xylulose-5-phosphate pyruvate-lyase (carboxylating), EC 2.2.1.7, 4.1.3.37
   H+ + Pyruvate + Glyceraldehyde3-phosphate -> CO2 + 1-deoxy-D-xylulose5-phosphate  (cytosol)
   Genes: k141_60068_8423_6777

Genes: k141_49176_3865_2978, k141_60068_8423_6777

Subsystem: pyridoxal 5'-phosphate biosynthesis I